One subsystem of EMBL GEMs Pseudomonas syringae pv tomato str DC3000, a genome-scale metabolic model of Pseudomonas syringae pv tomato str DC3000: 18 reactions and 14 genes.
The model file names no subsystems; reactions are grouped by the subsystem or pathway that their identifiers have in BiGG, VMH, KEGG or MetaCyc, so a group may be only a fragment of its pathway.

1. 4-Coumarate:Coa Ligase (AMP-Forming), EC 6.2.1.12
   ATP + CoA + Trans 4 Hydroxycinnamate => AMP + Diphosphate + P coumaroyl CoA C30H38N7O18P3S1  (cytosol)
   Genes: NP_792739.1

2. Enoyl CoA hydratasealdolase
   H2O + P coumaroyl CoA C30H38N7O18P3S1 => Acetyl-CoA + 4-Hydroxybenzaldehyde  (cytosol)
   Genes: NP_792742.1

3. 4 hydroxybenzoate NADPHoxygen oxidoreductase  3 hydroxylating, EC 1.14.13.33
   4-Hydroxybenzoate + H+ + NADPH + O2 => H2O + NADP+ + 3,4-Dihydroxybenzoate  (cytosol)
   Genes: NP_791730.1

4. Protocatechuate 3 4 dioxygenase, EC 1.13.11.3
   O2 + 3,4-Dihydroxybenzoate => 2 H+ + Cis,cis-Butadiene-1,2,4-tricarboxylate  (cytosol)
   Genes: NP_792155.1 and NP_792156.1

5. MUCCY kt, EC 5.5.1.2
   H+ + Cis,cis-Butadiene-1,2,4-tricarboxylate => 4-Carboxymuconolactone  (cytosol)
   Genes: NP_792158.1

6. 4CMLCL kt, EC 4.1.1.44
   H+ + 4-Carboxymuconolactone => CO2 + 5-Oxo-4,5-dihydrofuran-2-acetate  (cytosol)
   Genes: NP_792159.1

7. 3-oxoadipate enol-lactone hydrolase, EC 3.1.1.24
   H2O + 5-Oxo-4,5-dihydrofuran-2-acetate => H+ + 3-Oxoadipate  (cytosol)
   Genes: NP_792481.1 or NP_792930.1

8. 3-oxoadipate CoA-transferase, EC 2.8.3.6
   Succinyl-CoA + 3-Oxoadipate => 3-Oxoadipyl-CoA + Succinate  (cytosol)

9. Feruloyl coenzyme A synthetase  AMP forming, EC 6.2.1.12
   ATP + CoA + 3,4-Dihydroxy-trans-cinnamate => AMP + Diphosphate + Caffeoyl-CoA  (cytosol)
   Genes: NP_792739.1

10. Enoyl CoA hydratasealdolase
   H2O + Caffeoyl-CoA => Acetyl-CoA + 3,4-dihydroxybenzaldehyde  (cytosol)
   Genes: NP_792742.1

11. VNDH 3
   H2O + NAD+ + 3,4-dihydroxybenzaldehyde => 2 H+ + NADH + 3,4-Dihydroxybenzoate  (cytosol)
   Genes: NP_792741.1

12. Coniferyl alcohol dehydrogenase
   NAD+ + Coniferol => H+ + NADH + Coniferyl aldehyde  (cytosol)

13. Coniferyl aldehyde dehydrogenase, EC 1.2.1.68
   H2O + NAD+ + Coniferyl aldehyde => 2 H+ + NADH + Ferulate  (cytosol)
   Genes: NP_790267.1

14. Feruloyl coenzyme A synthetase  AMP forming, EC 6.2.1.34
   ATP + CoA + Ferulate => AMP + Diphosphate + Feruloyl-CoA  (cytosol)
   Genes: NP_792739.1

15. Enoyl coa hydratasealdolase, EC 4.1.2.41
   H2O + Feruloyl-CoA => Acetyl-CoA + Vanillin  (cytosol)
   Genes: NP_792742.1

16. VanillinNAD oxidoreductase, EC 1.2.1.67
   H2O + NAD+ + Vanillin => 2 H+ + NADH + Vanillate  (cytosol)
   Genes: NP_792741.1

17. Vanillateoxygen oxidoreductase  demethylating, EC 1.14.13.82
   H+ + NADH + O2 + Vanillate => Formaldehyde + H2O + NAD+ + 3,4-Dihydroxybenzoate  (cytosol)
   Genes: NP_792702.1 and NP_792703.1

18. Dehydroshikimate dehydratase, EC 4.2.1.118
   3-Dehydroshikimate => H2O + 3,4-Dihydroxybenzoate  (cytosol)
   Genes: NP_792163.1

Genes: NP_792739.1, NP_792159.1, NP_791730.1, NP_792742.1, NP_790267.1, NP_792163.1, NP_792158.1, NP_792481.1, NP_792930.1, NP_792155.1, NP_792156.1, NP_792741.1, NP_792702.1, NP_792703.1

Subsystem: Aromatic Compounds Degradation, B Ketoadipate pathway